Lysosome - Aspergillus fumigatus
KEGG pathway afm04142
Organism: Aspergillus fumigatus (Eukaryotes > Fungi > Ascomycetes > Eurotiomycetes)
Projected from a reference pathway through KEGG orthologs, so not all of it need apply to this organism.
Class: Cellular Processes > Transport and catabolism

Lysosomes are membrane-delimited organelles in animal cells serving as the cell's main digestive compartment to which all sorts of macromolecules are delivered for degradation. They contain more than 40 hydrolases in an acidic environment (pH of about 5). After synthesis in the ER, lysosomal enzymes are decorated with mannose-6-phosphate residues, which are recognized by mannose-6-phosphate receptors in the trans-Golgi network. They are packaged into clathrin-coated vesicles and are transported to late endosomes. Substances for digestion are acquired by the lysosomes via a series of processes including endocytosis, phagocytosis, and autophagy.

Genes:
  AFUA_4G11300: vacuolar ATPase 98 kDa subunit [K02154]
  AFUA_3G13390: vacuolar ATP synthase subunit d [K02146]
  AFUA_1G10670: Vacuolar ATP synthase subunit H [K02144]
  AFUA_3G12370: vacuolar ATP synthase 16 kDa proteolipid subunit, putative [K02155]
  AFUA_5G08560: vacuolar ATPase proteolipid subunit c [K02155]
  AFUA_2G15560: V-ATPase proteolipid subunit Ppa1 [K03661]
  AFUA_1G13690: WD repeat protein [K24155]
  AFUA_3G12210: carboxypeptidase Y [K13289; EC 3.4.16.5]
  AFUA_5G14610: carboxypeptidase Y [K13289; EC 3.4.16.5]
  AFUA_6G13540: carboxypeptidase CpyA/Prc1 [K13289; EC 3.4.16.5]
  AFUA_4G07040: aspartic-type endopeptidase (CtsD) [K01379; EC 3.4.23.5]
  AFUA_3G08930: tripeptidyl peptidase SED3 [K01279; EC 3.4.14.9]
  AFUA_4G03490: tripeptidyl-peptidase (TppA) [K01279; EC 3.4.14.9]
  AFUA_4G14000: tripeptidyl peptidase A [K01279; EC 3.4.14.9]
  AFUA_6G10250: alkaline serine protease AorO [K01279; EC 3.4.14.9]
  AFUA_2G09410: alpha-N-acetylglucosaminidase [K01205; EC 3.2.1.50]
  AFUA_2G00640: beta-N-hexosaminidase [K12373; EC 3.2.1.52]
  AFUA_8G05020: beta-N-acetylhexosaminidase NagA [K12373; EC 3.2.1.52]
  AFUA_6G08840: beta-mannosidase [K01192; EC 3.2.1.25]
  AFUA_7G01320: beta-mannosidase [K01192; EC 3.2.1.25]
  AFUA_4G13800: extracellular sialidase/neuraminidase [K01186; EC 3.2.1.18]
  AFUA_5G08960: triglyceride lipase-cholesterol esterase [K01052; EC 3.1.1.13]
  AFUA_4G06640: acid sphingomyelinase [K12350; EC 3.1.4.12]
  AFUA_3G14060: palmitoyl-protein thioesterase precursor [K01074; EC 3.1.2.22]
  AFUA_6G09980: patched sphingolipid transporter (Ncr1) [K12385]
  AFUA_1G02850: L-cystine transporter [K12386]
  AFUA_6G14530: L-cystine transporter [K12386]
  AFUA_2G12480: Golgi integral membrane protein (Cln3) [K12389]
  AFUA_1G05730: vacuolar sorting receptor (Mrl1) [K10089]
  AFUA_4G07700: clathrin heavy chain [K04646]
  AFUA_1G06030: AP-1 adaptor complex subunit gamma [K12391]
  AFUA_3G08970: AP-1 adaptor complex subunit beta [K12392]
  AFUA_5G09660: AP-1 adaptor complex subunit mu [K12393]
  AFUA_2G01570: AP-1 adaptor complex subunit sigma [K12394]
  AFUA_7G03640: AP-3 complex subunit delta [K12396]
  AFUA_5G11360: AP-3 adaptor complex subunit beta [K12397]
  AFUA_4G13490: AP-3 adaptor complex subunit mu [K12398]
  AFUA_6G13020: AP-3 adaptor complex subunit sigma [K12399]
  AFUA_1G06680: VHS domain protein [K12404]
